Organism: Leptospira fluminis. Proteins placed by automatic annotation (unreviewed entries).

Sub-pathway: L-threonine from L-aspartate
Step 1 of 5: aspartate kinase (EC 2.7.2.4). Genes: EHO61_02360 (A0A4R9GRW1)
  L-aspartate + ATP = 4-phospho-L-aspartate + ADP [RHEA:23776]
Step 3 of 5: homoserine dehydrogenase (EC 1.1.1.3). Genes: EHO61_03310 (A0A4R9GTF3)
  L-homoserine + NADP(+) = L-aspartate 4-semialdehyde + NADPH + H(+) [RHEA:15761]
Step 4 of 5: homoserine kinase (EC 2.7.1.39). Genes: thrB (EHO61_16785, A0A4R9GKG9)
  L-homoserine + ATP = O-phospho-L-homoserine + ADP + H(+) [RHEA:13985]

Not placed at a step:
Other members. Genes: asd (EHO61_06765, A0A4R9GS71)

Pathway: L-threonine biosynthesis (amino-acid biosynthesis) in Leptospira fluminis.
